Organism: Bifidobacterium margollesii. Proteins placed by automatic annotation (unreviewed entries).

Sub-pathway: GMP from XMP (L-Gln route)
Step 1 of 1: GMP synthase (glutamine-hydrolyzing) (EC 6.3.5.2). Genes: guaA (Uis1B_2090, A0A2N5J790)
  XMP + L-glutamine + ATP + H2O = GMP + L-glutamate + AMP + diphosphate + 2 H(+) [RHEA:11680]

Pathway: GMP biosynthesis (purine metabolism) in Bifidobacterium margollesii.
